cutin biosynthesis

Organism: Zea mays Ky21
Source: MaizeGDB_E2P2_Ky21 E2P2 pathway table (computationally predicted pathway/genome database)

Identifier: PWY-321
Synonyms: cutin monomer biosynthesis
Pathway class: Epidermal Structures; Fatty Acid and Lipid Biosynthesis
Evidence in the reference record: experimental
References: PMID 18440267, 11493698, 17868380, 16404574

Summary (from the reference record of this pathway):
Above-ground epidermal surfaces of vascular plants are covered by a lipophilic layer known as the cuticle. The cuticle functions as a barrier to control the movement of gas, water and solute, as well as plant pathogens. Plant cuticles are composed of cutin and cuticular wax. Cutin is a polymer comprised of cutin monomers that are attached to each other by an ester linkage. Cutin monomers include C16 and C18 fatty acids and their derivatives, and glycerol. Among the fatty acid derivatives, ω-hydroxy-, polyhydroxy-, and epoxy-fatty acids are typical cutin monomers. α,ω-dicarboxylic acids are signatures of suberin (see suberin monomers biosynthesis), and are generally found in trace level in cutin. However, they count for more than 50% of cutin monomers in Arabidopsis. Among the enzymes characterized for the pathway, the Arabidopsis CYP86A8 and CYP94C1 both catalyze ω:-hydroxylation of fatty acids. However they displayed distinct substrate specificities. While, CYP86A8 was capable hydroxylate palmitate and stearate, but not expoxy fatty acids[PMID 11493698], CYP94C1 more effectively metabolized the latter[PMID 17868380]. A CYP P450 activity detected in soybean also had preference towards fatty acid epoxides.

Steps:
1. oleoyl-CoA + H2O => H+ + oleate + coenzyme A (EC 3.1.2.2; RXN-9666)
   enzyme: palmitoyl-CoA hydrolase, encoded by Zm00031ab106980, Zm00031ab150700, Zm00031ab282420, Zm00031ab447070
2. oleate + dioxygen + a reduced [NADPH-hemoprotein reductase] => 18-hydroxyoleate + an oxidized [NADPH-hemoprotein reductase] + H2O (EC 1.14.14.80; RXN-16400)
   no enzyme is linked to this step in the database
3. 18-hydroxyoleate + NADP+ => 18-oxo-oleate + NADPH + H+ (EC 1.1.1; RXN-16416)
   no enzyme is linked to this step in the database
4. 18-oxo-oleate + NADP+ + H2O => α,ω-9Z-octadecenedioate + NADPH + 2 H+ (EC 1.2.1; RXN-16417)
   no enzyme is linked to this step in the database
5. a hydroperoxy-fatty-acyl-[lipid] + oleate => 9,10-epoxystearate + a hydroxy-fatty-acyl-[lipid] (EC 1.11.2.3; RXN-9804)
   no enzyme is linked to this step in the database
   follows step 1
6. 9,10-epoxystearate + dioxygen + a reduced [NADPH-hemoprotein reductase] => 9,10-epoxy-18-hydroxystearate + H2O + an oxidized [NADPH-hemoprotein reductase] (EC 1.14.14.80; RXN-9805)
   no enzyme is linked to this step in the database
7. a hydroperoxy-fatty-acyl-[lipid] + 18-hydroxyoleate => 9,10-epoxy-18-hydroxystearate + a hydroxy-fatty-acyl-[lipid] (EC 1.11.2.3; RXN-1064)
   enzyme: plant seed peroxygenase, encoded by Zm00031ab009520, Zm00031ab009540, Zm00031ab030030, Zm00031ab057330, Zm00031ab197750, Zm00031ab264480, Zm00031ab264490, Zm00031ab291590, Zm00031ab386160, Zm00031ab386180, Zm00031ab444210
   follows step 2
8. 9,10-epoxy-18-hydroxystearate + H2O => 9,10,18-trihydroxystearate (EC 3.3.2; RXN-1065)
   no enzyme is linked to this step in the database
   follows step 6
9. 9,10-epoxystearate + H2O => (9R,10S)-dihydroxystearate (EC 3.3.2; RXN-9806)
   no enzyme is linked to this step in the database
   follows step 5
10. (9R,10S)-dihydroxystearate + dioxygen + a reduced [NADPH-hemoprotein reductase] => 9,10,18-trihydroxystearate + H2O + an oxidized [NADPH-hemoprotein reductase] (EC 1.14.14.80; RXN-9807)
   no enzyme is linked to this step in the database
11. palmitoyl-CoA + H2O => H+ + palmitate + coenzyme A (EC 3.1.2.2; PALMITOYL-COA-HYDROLASE-RXN)
   no enzyme is linked to this step in the database
12. palmitate + dioxygen + a reduced [NADPH-hemoprotein reductase] => 16-hydroxypalmitate + an oxidized [NADPH-hemoprotein reductase] + H2O (EC 1.14.14.80; RXN-16398)
   no enzyme is linked to this step in the database
13. 16-hydroxypalmitate + NADP+ => H+ + 16-oxo-palmitate + NADPH (EC 1.1.1; RXN-9802)
   no enzyme is linked to this step in the database
14. 16-oxo-palmitate + NADP+ + H2O => 2 H+ + hexadecanedioate + NADPH (EC 1.2.1; RXN-9803)
   no enzyme is linked to this step in the database
15. 16-hydroxypalmitate + coenzyme A + ATP => 16-hydroxypalmitoyl-CoA + diphosphate + AMP (EC 6.2.1.3; RXN-16389)
   enzyme: long-chain-fatty-acid--CoA ligase, encoded by Zm00031ab085980, Zm00031ab097610, Zm00031ab123030, Zm00031ab157810, Zm00031ab162380, Zm00031ab162540, Zm00031ab163890, Zm00031ab175000, Zm00031ab203730, Zm00031ab204390, Zm00031ab208830, Zm00031ab209880, Zm00031ab391110, Zm00031ab421710, Zm00031ab424820, Zm00031ab434620, Zm00031ab452000
   follows step 12
16. 16-hydroxypalmitoyl-CoA + NADPH + dioxygen + H+ => 10,16-dihydroxypalmitoyl-CoA + NADP+ + H2O (EC 1.14.13; RXN-1062)
   no enzyme is linked to this step in the database

Genes (32): Zm00031ab106980, Zm00031ab150700, Zm00031ab282420, Zm00031ab447070, Zm00031ab009520, Zm00031ab009540, Zm00031ab030030, Zm00031ab057330, Zm00031ab197750, Zm00031ab264480, Zm00031ab264490, Zm00031ab291590, Zm00031ab386160, Zm00031ab386180, Zm00031ab444210, Zm00031ab085980, Zm00031ab097610, Zm00031ab123030, Zm00031ab157810, Zm00031ab162380, Zm00031ab162540, Zm00031ab163890, Zm00031ab175000, Zm00031ab203730, Zm00031ab204390, Zm00031ab208830, Zm00031ab209880, Zm00031ab391110, Zm00031ab421710, Zm00031ab424820, Zm00031ab434620, Zm00031ab452000
